Coenzyme metabolism > tetrapyrrol biosynthesis > protoporphyrin IX formation > uroporphyrinogen III decarboxylase
Secale cereale, MapMan bin assignment (PLAZA 5.0)

Identifier: 7.12.4.1
Parent bin: Coenzyme metabolism > tetrapyrrol biosynthesis > protoporphyrin IX formation

Genes assigned to this bin (2):
- GWHGASIY015224
- GWHGASIY019934
